FMN biosynthesis in Bifiguratus adelaidae

Class: Cofactor biosynthesis. Proteins placed by automatic annotation (unreviewed entries).

Other members. Genes: BZG36_03874 (A0A261XY14)
